Pathway: Shigellosis - Kosakonia calanthes
KEGG pathway kca05131
Organism: Kosakonia calanthes (Prokaryotes > Bacteria > Enterobacteria > Kosakonia)
Projected from a reference pathway through KEGG orthologs, so not all of it need apply to this organism.
Only part of this genome's gene assignments is listed here.
Class: Human Diseases > Infectious disease: bacterial

Shigellosis, or bacillary dysentery, is an intestinal infection caused by Shigella, a genus of enterobacteria. Shigella are potential food-borne pathogens that are capable of colonizing the intestinal epithelium by exploiting epithelial-cell functions and circumventing the host innate immune response. During basolateral entry into the host-cell cytoplasm, Shigella deliver a subset of effectors into the host cells through the type III secretion system. The effectors induce membrane ruffling through the stimulation of the Rac1-WAVE-Arp2/3 pathway, enabling bacterial entry into the epithelial cells. During multiplication within the cells, Shigella secrete another subset of effectors. VirG induces actin polymerization at one pole of the bacteria, allowing the bacteria to spread intracellularly and to infect adjacent cells. OspF, OspG and IpaH(9.8) downregulate the production of proinflammatory cytokines such as IL-8, helping bacteria circumvent the innate immune response.

## Genes
* sctF (AAEY27_22155): type III secretion protein F [K03221]
* AAEY27_21845: fimbrial protein [K07345]
